Gut microbiome atlas model msp_0355: Lipopolysaccharide biosynthesis
Organism: unclassified Bacteroides (metagenomic species pangenome msp_0355)
12 reactions.
The model file names no subsystems; reactions are grouped by the subsystem or pathway that their identifiers have in BiGG, VMH, KEGG or MetaCyc, so a group may be only a fragment of its pathway.

- H2O + Phosphoenolpyruvate + D-Arabinose5-phosphate => Phosphate + H+ + 3-Deoxy-D-manno-octulosonate8-phosphate in the cytosol. 2-Dehydro-3-deoxy-D-octonate-8-phosphate (EC 2.5.1.55, 4.1.2.16), no gene assigned.
- H2O + 3-Deoxy-D-manno-octulosonate8-phosphate => Phosphate + H+ + KDO in the cytosol. 3-Deoxy-D-manno-octulosonate-8-phosphate 8-phosphohydrolase (EC 3.1.3.45), no gene assigned.
- CTP + KDO => PPi + CMP-KDO in the cytosol. CTP:3-deoxy-D-manno-octulosonate cytidylyltransferase (EC 2.7.7.38), no gene assigned.
- CMP-KDO + Lipid IV(A) <=> CMP + KDO-lipid IV(A) in the cytosol. 3-deoxy-D-manno-octulosonic acid transferase (EC 2.-.-.-), no gene assigned.
- CMP-KDO + KDO-lipid IV(A) <=> CMP + kdo2-lipid iva in the cytosol. 3-deoxy-D-manno-octulosonic acid transferase (EC 2.-.-.-), no gene assigned.
- kdo2-lipid iva + Dodecanoyl-ACP => Lauroyl-KDO2-lipid IV(A) + ACP in the cytosol. Endotoxin Synthesis (lauroyl transferase) (EC 2.3.1.-), no gene assigned.
- UDP-N-acetylglucosamine + HMA => UDP-3-O-(beta-hydroxymyristoyl)-N-acetylglucosamine + ACP in the cytosol. (R)-3-Hydroxytetradecanoly-[acyl-carrier-protein]:UDP-N-acetyl- (EC 2.3.1.129), no gene assigned.
- H2O + UDP-3-O-(beta-hydroxymyristoyl)-N-acetylglucosamine => Acetate + UDP-3-O-(beta-hydroxymyristoyl)-D-glucosamine in the cytosol. UDP-3-O-acetylglucosamine deacetylase (EC 3.5.1.-), no gene assigned.
- UDP-3-O-(beta-hydroxymyristoyl)-D-glucosamine + HMA => H+ + UDP-2,3-bis(3-hydroxytetradecanoyl)glucosamine + ACP in the cytosol. UDP-3-O-(3-hydroxymyristoyl)glucosamine acyltransferase (EC 2.3.1.-), no gene assigned.
- H2O + UDP-2,3-bis(3-hydroxytetradecanoyl)glucosamine => UMP + Lipid X in the cytosol. UDP-2,3-bis(3-hydroxytetradecanoyl)glucosamine diphosphatase (EC 3.6.1.-), no gene assigned.
- UDP-2,3-bis(3-hydroxytetradecanoyl)glucosamine + Lipid X <=> UDP + Lipid A disaccharide in the cytosol. UDP-2,3-bis(3-hydroxytetradecanoyl)-beta-D-glucosamine:2,3-bis-(3- (EC 2.4.1.182), no gene assigned.
- ATP + Lipid A disaccharide => ADP + Lipid IV(A) in the cytosol. ATP:2,3,2',3'-tetrakis(3-hydroxytetradecanoyl)-D-glucosaminyl-beta- (EC 2.7.1.130), no gene assigned.